5-phospho-alpha-D-ribose 1-diphosphate biosynthesis in Rathayibacter tanaceti

Class: Metabolic intermediate biosynthesis. Proteins placed by automatic annotation (unreviewed entries).

Sub-pathway: 5-phospho-alpha-D-ribose 1-diphosphate from D-ribose 5-phosphate (route I)
Step 1 of 1: ribose-phosphate diphosphokinase (EC 2.7.6.1). Genes: prs (ACH61_02163, A0A166HJI1)
  D-ribose 5-phosphate + ATP = 5-phospho-alpha-D-ribose 1-diphosphate + AMP + H(+) [RHEA:15609]
